DTTP biosynthesis in Duganella guangzhouensis

Class: Pyrimidine metabolism. Proteins placed by automatic annotation (unreviewed entries).

Member: thymidylate synthase (EC 2.1.1.45). Genes: thyA (GJ699_27275, A0A6I2L7R0)
  dUMP + (6R)-5,10-methylene-5,6,7,8-tetrahydrofolate = 7,8-dihydrofolate + dTMP [RHEA:12104]
